Target: Sbk2
Organism: Mus musculus (translated from human by orthology)
Evidence: text mining, prediction, high-throughput screens or automatic expansion of pathway diagrams; not curated as such by hand
Identifier: P0C5K1
Protein name: Serine/threonine-protein kinase SBK2

Text-mined or predicted regulation:
1. Transcription factors without a cited paper, each regulates transcription of Sbk2: Cebpa, Ctcf, Egr1, Esr1, Fos, Hnf4a, Stat1, Tfap2c, Znf263 [PAZAR, DoRothEA confidence D]; Foxa1 [HOCOMOCO, PAZAR, DoRothEA confidence C]; Myc [ENCODE-proximal]; Rfx5 [ReMap, DoRothEA confidence D]